Organism: Trifolium medium. Proteins placed by automatic annotation (unreviewed entries).

Other members. Genes: A0A392PGF3, A0A392R5Y1

Pathway: L-alanine degradation via transaminase pathway (amino-acid degradation) in Trifolium medium.
